Organism: Microlunatus parietis. Proteins placed by automatic annotation (unreviewed entries).

Member: D-alanine--D-alanine ligase (EC 6.3.2.4). Genes: ddl (BKA15_000713, A0A7Y9I359), ddl (BKA15_000678, A0A7Y9I3N2), ddl (BKA15_003551, A0A7Y9I8N0)
  2 D-alanine + ATP = D-alanyl-D-alanine + ADP + phosphate + H(+) [RHEA:11224]
Member: UDP-N-acetylmuramate dehydrogenase (EC 1.3.1.98). Genes: murB (BKA15_002628, A0A7Y9I7Q4)
  UDP-N-acetyl-alpha-D-muramate + NADP(+) = UDP-N-acetyl-3-O-(1-carboxyvinyl)-alpha-D-glucosamine + NADPH + H(+) [RHEA:12248]
Member: glutamate racemase (EC 5.1.1.3). Genes: murI (BKA15_004961, A0A7Y9IB83)
  L-glutamate = D-glutamate [RHEA:12813]
Member: UDP-N-acetylmuramoyl-L-alanine--D-glutamate ligase (EC 6.3.2.9). Genes: murD (BKA15_006200, A0A7Y9IE10)
  UDP-N-acetyl-alpha-D-muramoyl-L-alanine + D-glutamate + ATP = UDP-N-acetyl-alpha-D-muramoyl-L-alanyl-D-glutamate + ADP + phosphate + H(+) [RHEA:16429]
Member: UDP-N-acetylmuramate--L-alanine ligase (EC 6.3.2.8). Genes: murC (BKA15_006203, A0A7Y9IDM2)
  UDP-N-acetyl-alpha-D-muramate + L-alanine + ATP = UDP-N-acetyl-alpha-D-muramoyl-L-alanine + ADP + phosphate + H(+) [RHEA:23372]
Member: UDP-N-acetylmuramoyl-L-alanyl-D-glutamate--2,6-diaminopimelate ligase (EC 6.3.2.13). Genes: murE (BKA15_006197, A0A7Y9IDD9)
  UDP-N-acetyl-alpha-D-muramoyl-L-alanyl-D-glutamate + meso-2,6-diaminopimelate + ATP = UDP-N-acetyl-alpha-D-muramoyl-L-alanyl-gamma-D-glutamyl-meso-2,6-diaminopimelate + ADP + phosphate + H(+) [RHEA:23676]
Member: UDP-N-acetylmuramoyl-tripeptide--D-alanyl-D-alanine ligase (EC 6.3.2.10). Genes: murF (BKA15_003457, A0A7Y9I8U0), murF (BKA15_006198, A0A7Y9IER3), murF (BKA15_000676, A0A7Y9L998)
  D-alanyl-D-alanine + UDP-N-acetyl-alpha-D-muramoyl-L-alanyl-gamma-D-glutamyl-meso-2,6-diaminopimelate + ATP = UDP-N-acetyl-alpha-D-muramoyl-L-alanyl-gamma-D-glutamyl-meso-2,6-diaminopimeloyl-D-alanyl-D-alanine + ADP + phosphate + H(+) [RHEA:28374]
Member: phospho-N-acetylmuramoyl-pentapeptide-transferase (EC 2.7.8.13). Genes: mraY (BKA15_006199, A0A7Y9IDP6), mraY (BKA15_000060, A0A7Y9LAI1)
  UDP-N-acetyl-alpha-D-muramoyl-L-alanyl-gamma-D-glutamyl-meso-2,6-diaminopimeloyl-D-alanyl-D-alanine + di-trans,octa-cis-undecaprenyl phosphate = di-trans,octa-cis-undecaprenyl diphospho-N-acetyl-alpha-D-muramoyl-L-alanyl-D-glutamyl-meso-2,6-diaminopimeloyl-D-alanyl-D-alanine + UMP [RHEA:28386]
Member: undecaprenyldiphospho-muramoylpentapeptide beta-N-acetylglucosaminyltransferase (EC 2.4.1.227). Genes: murG (BKA15_006202, A0A7Y9IE59)
  di-trans,octa-cis-undecaprenyl diphospho-N-acetyl-alpha-D-muramoyl-L-alanyl-D-glutamyl-meso-2,6-diaminopimeloyl-D-alanyl-D-alanine + UDP-N-acetyl-alpha-D-glucosamine = di-trans,octa-cis-undecaprenyl diphospho-[N-acetyl-alpha-D-glucosaminyl-(1->4)]-N-acetyl-alpha-D-muramoyl-L-alanyl-D-glutamyl-meso-2,6-diaminopimeloyl-D-alanyl-D-alanine + UDP + H(+) [RHEA:31227]
Member: lipid II isoglutaminyl synthase (glutamine-hydrolyzing) (EC 6.3.5.13); glutaminase (EC 3.5.1.2). Genes: gatD (BKA15_004991, A0A7Y9IBA3)
  beta-D-GlcNAc-(1->4)-Mur2Ac(oyl-L-Ala-gamma-D-Glu-L-Lys-D-Ala-D-Ala)-di-trans,octa-cis-undecaprenyl diphosphate + L-glutamine + ATP + H2O = beta-D-GlcNAc-(1->4)-Mur2Ac(oyl-L-Ala-D-isoglutaminyl-L-Lys-D-Ala-D-Ala)-di-trans,octa-cis-undecaprenyl diphosphate + L-glutamate + ADP + phosphate + H(+) [RHEA:57928]
  L-glutamine + H2O = L-glutamate + NH4(+) [RHEA:15889]
Other members. Genes: BKA15_001732 (A0A7Y9I5C9), BKA15_003678 (A0A7Y9I9N2), BKA15_004597 (A0A7Y9IAX9)

Pathway: peptidoglycan biosynthesis (cell wall biogenesis) in Microlunatus parietis.
